Pentose phosphate pathway in Vitreoscilla filiformis

Class: Carbohydrate degradation. Proteins placed by automatic annotation (unreviewed entries).

Sub-pathway: D-ribose 5-phosphate from D-ribulose 5-phosphate (non-oxidative stage)
Step 1 of 1: ribose-5-phosphate isomerase (EC 5.3.1.6). Genes: rpiA (VITFI_CDS2381, A0A221KGV6)
  aldehydo-D-ribose 5-phosphate = D-ribulose 5-phosphate [RHEA:14657]

Sub-pathway: D-glyceraldehyde 3-phosphate and beta-D-fructose 6-phosphate from D-ribose 5-phosphate and D-xylulose 5-phosphate (non-oxidative stage)
Step 2 of 3: transaldolase (EC 2.2.1.2). Genes: tal (VITFI_CDS0271, A0A221KB43)
  D-sedoheptulose 7-phosphate + D-glyceraldehyde 3-phosphate = D-erythrose 4-phosphate + beta-D-fructose 6-phosphate [RHEA:17053]

Sub-pathway: D-ribulose 5-phosphate from D-glucose 6-phosphate (oxidative stage)
Step 1 of 3: glucose-6-phosphate dehydrogenase (NADP(+)) (EC 1.1.1.49); glucose-6-phosphate dehydrogenase [NAD(P)(+)] (EC 1.1.1.363). Genes: zwf (VITFI_CDS0272, A0A221KAK2)
  D-glucose 6-phosphate + NADP(+) = 6-phospho-D-glucono-1,5-lactone + NADPH + H(+) [RHEA:15841]
